Pathway: Non-homologous end-joining - Corynebacterium massiliense
KEGG pathway cmas03450
Organism: Corynebacterium massiliense (Prokaryotes > Bacteria > Actinomycetota > Corynebacterium)
Projected from a reference pathway through KEGG orthologs, so not all of it need apply to this organism.
Class: Genetic Information Processing > Replication and repair

Nonhomologous end joining (NHEJ) eliminates DNA double-strand breaks (DSBs) by direct ligation. NHEJ involves binding of the KU heterodimer to double-stranded DNA ends, recruitment of DNA-PKcs (MRX complex in yeast), processing of ends, and recruitment of the DNA ligase IV (LIG4)-XRCC4 complex, which brings about ligation. A recent study shows that bacteria accomplish NHEJ using just two proteins (Ku and DNA ligase), whereas eukaryotes require many factors. NHEJ repairs DSBs at all stages of the cell cycle, bringing about the ligation of two DNA DSBs without the need for sequence homology, and so is error-prone.

Genes:
  ykoV (CMASS_04610): putative DNA repair protein YkoV [K10979]
  CMASS_04615: Putative DNA ligase-like protein [K01971; EC 6.5.1.1]
